Pyridoxal phosphate biosynthesis in Proteus mirabilis HI4320

Genome GCF_000069965.1 (Gammaproteobacteria); 6 of 8 orthologous groups present.

- PdxB, 4-phosphoerythronate dehydrogenase (COG1052; EC 1.1.1.290): PMI_RS05700 (WP_012367888.1, 332 aa), PMI_RS09620 (WP_012368171.1, 319 aa)
  4-phospho-D-erythronate + NAD(+) = (R)-3-hydroxy-2-oxo-4-phosphooxybutanoate + NADH + H(+)
- dxs, Deoxyxylulose-5-phosphate synthase (COG1154; EC 2.2.1.7): PMI_RS00450 (WP_012367473.1, 624 aa)
  D-glyceraldehyde 3-phosphate + pyruvate + H(+) = 1-deoxy-D-xylulose 5-phosphate + CO2
- pdxA, 4-hydroxy-L-threonine phosphate dehydrogenase PdxA (COG1995; EC 1.1.1.262): PMI_RS11540 (WP_004245539.1, 333 aa)
  4-(phosphooxy)-L-threonine + NAD(+) = 3-amino-2-oxopropyl phosphate + CO2 + NADH
- pdxJ, Pyridoxine 5'-phosphate synthase PdxJ (COG0854; EC 2.6.99.2): PMI_RS09305 (WP_004243888.1, 243 aa)
  3-amino-2-oxopropyl phosphate + 1-deoxy-D-xylulose 5-phosphate = pyridoxine 5'-phosphate + phosphate + 2 H2O + H(+)
- pdxK, Pyridoxal/pyridoxine/pyridoxamine kinase (COG2240; EC 2.7.1.35): PMI_RS06690 (WP_004248153.1, 289 aa)
  pyridoxal + ATP = pyridoxal 5'-phosphate + ADP + H(+)
- pdxH, Pyridoxine/pyridoxamine 5'-phosphate oxidase (COG0259; EC 1.4.3.5): PMI_RS06700 (WP_004243118.1, 217 aa)
  (1) pyridoxamine 5'-phosphate + O2 + H2O = pyridoxal 5'-phosphate + H2O2 + NH4(+). (2) pyridoxine 5'-phosphate + O2 = pyridoxal 5'-phosphate + H2O2
Not found in this genome: SNZ1 (COG0214), SNZ2 (COG0311)
